Chromatin organisation > nucleosome remodeling > CHD chromatin remodeling activities
Arabidopsis thaliana, MapMan bin assignment (PLAZA 5.0)

Identifier: 12.4.7
Parent bin: Chromatin organisation > nucleosome remodeling
Child terms with annotated genes: Chromatin organisation > nucleosome remodeling > CHD chromatin remodeling activities > CHD1-type chromatin remodeling factor (CHR5) (1); Chromatin organisation > nucleosome remodeling > CHD chromatin remodeling activities > CHD3-type chromatin remodeling factor (PKL/PKR) (3)

Chromatin organisation > nucleosome remodeling > CHD chromatin remodeling activities > CHD1-type chromatin remodeling factor (CHR5) (1):
CHR5

Chromatin organisation > nucleosome remodeling > CHD chromatin remodeling activities > CHD3-type chromatin remodeling factor (PKL/PKR) (3):
- CHR4 (chromatin remodeling 4)
- PKR2 (chromatin remodeling factor)
- PKL (chromatin remodeling factor CHD3 (PICKLE))
